IMP biosynthesis via salvage pathway in Actinopolyspora saharensis

Class: Purine metabolism. Proteins placed by automatic annotation (unreviewed entries).

Sub-pathway: IMP from hypoxanthine
Step 1 of 1: hypoxanthine phosphoribosyltransferase (EC 2.4.2.8). Genes: SAMN04489718_2855 (A0A1H1F711)
  GMP + diphosphate = guanine + 5-phospho-alpha-D-ribose 1-diphosphate [RHEA:25424]
  IMP + diphosphate = hypoxanthine + 5-phospho-alpha-D-ribose 1-diphosphate [RHEA:17973]
